L-tryptophan biosynthesis in Candidatus Acidiferrum panamense

Class: Amino-acid biosynthesis. Proteins placed by automatic annotation (unreviewed entries).

Sub-pathway: L-tryptophan from chorismate
Step 1 of 5: anthranilate synthase (EC 4.1.3.27). Genes: trpE (HRJ53_03985, A0A7V8SVF4)
  chorismate + L-glutamine = anthranilate + pyruvate + L-glutamate + H(+) [RHEA:21732]
Step 3 of 5: phosphoribosylanthranilate isomerase (EC 5.3.1.24). Genes: trpF (HRJ53_12960, A0A7V8NR32)
  N-(5-phospho-beta-D-ribosyl)anthranilate = 1-(2-carboxyphenylamino)-1-deoxy-D-ribulose 5-phosphate [RHEA:21540]
Step 4 of 5: indole-3-glycerol-phosphate synthase (EC 4.1.1.48). Genes: trpC (HRJ53_12965, A0A7V8NRA9)
  1-(2-carboxyphenylamino)-1-deoxy-D-ribulose 5-phosphate + H(+) = (1S,2R)-1-C-(indol-3-yl)glycerol 3-phosphate + CO2 + H2O [RHEA:23476]
Step 5 of 5: tryptophan synthase (EC 4.2.1.20). Genes: trpA (HRJ53_18815, A0A7V8NTL3)
  (1S,2R)-1-C-(indol-3-yl)glycerol 3-phosphate + L-serine = D-glyceraldehyde 3-phosphate + L-tryptophan + H2O [RHEA:10532]
